L-phenylalanine degradation in Rubellimicrobium roseum

Class: Amino-acid degradation. Proteins placed by automatic annotation (unreviewed entries).

Sub-pathway: acetoacetate and fumarate from L-phenylalanine
Step 1 of 6: phenylalanine 4-monooxygenase (EC 1.14.16.1). Genes: FHG71_14045 (A0A5C4N7U3)
  (6R)-L-erythro-5,6,7,8-tetrahydrobiopterin + L-phenylalanine + O2 = (4aS,6R)-4a-hydroxy-L-erythro-5,6,7,8-tetrahydrobiopterin + L-tyrosine [RHEA:20273]

Not placed at a step:
Other members. Genes: fahA (FHG71_04175, A0A5C4NMN0)
